# Folate transport and metabolism - Bacillus sonorensis
KEGG pathway bson04981
Organism: Bacillus sonorensis (Prokaryotes > Bacteria > Bacilli > Bacillus)
The steps and any description are KEGG's general ones. This genome's genes are matched to them by orthology.
Class: Organismal Systems > Digestive system

Genes
* S101395_01856: 5-formyltetrahydrofolate cyclo-ligase [K01934; EC 6.3.3.2]
* folA (S101395_02287): Dihydrofolate reductase [K00287; EC 1.5.1.3]
* glyA (S101395_00455): Glycine hydroxymethyltransferase [K00600; EC 2.1.2.1]
* thyA (S101395_02622): Thymidylate synthase [K00560; EC 2.1.1.45]
* S101395_02736: Thymidylate synthase [K00560; EC 2.1.1.45]
* metH (S101395_03650): Methionine synthase [K00548; EC 2.1.1.13]
